One subsystem of EMBL GEMs Phaseolibacter flectens ATCC 12775, a genome-scale metabolic model of Phaseolibacter flectens ATCC 12775: 61 reactions and 43 genes.
The model file names no subsystems; reactions are grouped by the subsystem or pathway that their identifiers have in BiGG, VMH, KEGG or MetaCyc, so a group may be only a fragment of its pathway.

1. Enterobacterial common antigen transferase (flippase, cytoplasm to periplasm)
   Undecaprenyl-diphospho N-acetylglucosamine-N-acetylmannosaminuronate-N-acetamido-4,6-dideoxy-D-galactose [cytosol] → Undecaprenyl-diphospho N-acetylglucosamine-N-acetylmannosaminuronate-N-acetamido-4,6-dideoxy-D-galactose [periplasm]
   Genes: WP_028685439.1

2. Enterobacterial common antigen polymerase (periplasm)
   2 Undecaprenyl-diphospho N-acetylglucosamine-N-acetylmannosaminuronate-N-acetamido-4,6-dideoxy-D-galactose → (enterobacterial common antigen)x2 undecaprenyl-diphosphate + H+ + Undecaprenyl diphosphate  (periplasm)

3. Enterobacterial common antigen polymerase (periplasm)
   (enterobacterial common antigen)x2 undecaprenyl-diphosphate + Undecaprenyl-diphospho N-acetylglucosamine-N-acetylmannosaminuronate-N-acetamido-4,6-dideoxy-D-galactose → (enterobacterial common antigen)x3 undecaprenyl-diphosphate + H+ + Undecaprenyl diphosphate  (periplasm)

4. Enterobacterial common antigen polymerase (periplasm)
   (enterobacterial common antigen)x3 undecaprenyl-diphosphate + Undecaprenyl-diphospho N-acetylglucosamine-N-acetylmannosaminuronate-N-acetamido-4,6-dideoxy-D-galactose → (enterobacterial common antigen)x4 undecaprenyl-diphosphate + H+ + Undecaprenyl diphosphate  (periplasm)

5. Enterobacterial common antigen (x4) O-antigen ligase (periplasm)
   Core oligosaccharide lipid A + (enterobacterial common antigen)x4 undecaprenyl-diphosphate → (enterobacterial common antigen)x4 core oligosaccharide lipid A + H+ + Undecaprenyl diphosphate  (periplasm)
   Genes: WP_028685199.1

6. Enterobacterial common antigen (x4) core oligosaccharide lipid A transport via ABC system (periplasm to extracellular)
   ATP [cytosol] + H2O [cytosol] + (enterobacterial common antigen)x4 core oligosaccharide lipid A [periplasm] → ADP [cytosol] + H+ [cytosol] + Phosphate [cytosol] + (enterobacterial common antigen)x4 core oligosaccharide lipid A [extracellular space]
   Genes: WP_028685174.1 and WP_028685175.1 and WP_028685176.1 and WP_028685222.1 and WP_028685223.1

7. Lipid A core kinase (periplasm)
   Core oligosaccharide lipid A + Undecaprenyl diphosphate → Core oligosaccharide lipid A diphosphate + Undecaprenyl phosphate  (periplasm)
   Genes: WP_028684239.1

8. Core oligosaccharide lipid A diphosphate transport via ABC system (periplasm to extracellular)
   ATP [cytosol] + H2O [cytosol] + Core oligosaccharide lipid A diphosphate [periplasm] → ADP [cytosol] + H+ [cytosol] + Phosphate [cytosol] + Core oligosaccharide lipid A diphosphate [extracellular space]
   Genes: WP_028685174.1 and WP_028685175.1 and WP_028685176.1 and WP_028685222.1 and WP_028685223.1

9. Undecaprenyl phosphate transport (cytoplasm to periplasm)
   Undecaprenyl phosphate [periplasm] → Undecaprenyl phosphate [cytosol]

10. Undecaprenyl phosphate-L-Ara4FN transferase
   Undecaprenyl phosphate + Uridine 5''-diphospho-{beta}-4-deoxy-4-formamido-L-arabinose → Undecaprenyl phosphate-4-amino-4-formyl-L-arabinose + UDP  (cytosol)
   Genes: WP_028684216.1 or WP_028686099.1

11. Undecaprenyl phosphate-L-Ara4FN formylase
   H2O + Undecaprenyl phosphate-4-amino-4-formyl-L-arabinose → Formate + Undecaprenyl phosphate-4-amino-4-deoxy-L-arabinose  (cytosol)
   Genes: WP_028684214.1

12. Transport (cytoplasm to periplasm)
   Undecaprenyl phosphate-4-amino-4-deoxy-L-arabinose [cytosol] → Undecaprenyl phosphate-4-amino-4-deoxy-L-arabinose [periplasm]

13. 4-amino-4-deoxy-L-arabinotransferase (LPS lipid A modification, periplasmic face of membrane))
   Core oligosaccharide lipid A + Undecaprenyl phosphate-4-amino-4-deoxy-L-arabinose → 4-Amino-4-deoxy-L-arabinose modified core oligosaccharide lipid A + Undecaprenyl phosphate  (periplasm)
   Genes: WP_051433999.1

14. Arabinose modified core oligosaccharide lipid A transport via ABC system (periplasm to extracellular)
   ATP [cytosol] + H2O [cytosol] + 4-Amino-4-deoxy-L-arabinose modified core oligosaccharide lipid A [periplasm] → ADP [cytosol] + H+ [cytosol] + Phosphate [cytosol] + 4-Amino-4-deoxy-L-arabinose modified core oligosaccharide lipid A [extracellular space]
   Genes: WP_028685174.1 and WP_028685175.1 and WP_028685176.1 and WP_028685222.1 and WP_028685223.1

15. KDO(2)-lipid IV A transport via ABC system (periplasm to extracellular)
   ATP [cytosol] + H2O [cytosol] + KDO(2)-lipid IV(A) [periplasm] → ADP [cytosol] + H+ [cytosol] + Phosphate [cytosol] + KDO(2)-lipid IV(A) [extracellular space]
   Genes: WP_028685174.1 and WP_028685175.1 and WP_028685176.1 and WP_028685222.1 and WP_028685223.1

16. 3-deoxy -D-manno-octulosonic -acid 8-phosphate synthase, EC 2.5.1.55
   D-Arabinose 5-phosphate + H2O + Phosphoenolpyruvate → 3-Deoxy-D-manno-octulosonate 8-phosphate + Phosphate  (cytosol)
   Genes: WP_028685910.1

17. 3-deoxy-manno-octulosonate-8-phosphatase, EC 3.1.3.45
   H2O + 3-Deoxy-D-manno-octulosonate 8-phosphate → 3-Deoxy-D-manno-2-octulosonate + Phosphate  (cytosol)
   Genes: WP_028685177.1

18. 3-deoxy-manno-octulosonate cytidylyltransferase, EC 2.7.7.38
   CTP + 3-Deoxy-D-manno-2-octulosonate → CMP-3-deoxy-D-manno-octulosonate + Diphosphate  (cytosol)
   Genes: WP_028684290.1

19. 3-deoxy-D-manno-octulosonic acid transferase, EC 2.4.99.12
   CMP-3-deoxy-D-manno-octulosonate + 2,3,2'3'-Tetrakis(beta-hydroxymyristoyl)-D-glucosaminyl-1,6-beta-D-glucosamine 1,4'-bisphosphate → CMP + H+ + KDO-lipid IV(A)  (cytosol)
   Genes: WP_028684918.1

20. 3-deoxy-D-manno-octulosonic acid transferase, EC 2.4.99.13
   CMP-3-deoxy-D-manno-octulosonate + KDO-lipid IV(A) → CMP + H+ + KDO(2)-lipid IV(A)  (cytosol)
   Genes: WP_028684918.1

21. Endotoxin Synthesis (lauroyl transferase), EC 2.3.1.241
   Dodecanoyl-ACP (n-C12:0ACP) + KDO(2)-lipid IV(A) → Acyl carrier protein + KDO(2)-lipid IV(A) with laurate  (cytosol)
   Genes: WP_028686023.1

22. UDP-N-acetylglucosamine acyltransferase, EC 2.3.1.129
   (R)-3-Hydroxytetradecanoyl-[acyl-carrier protein] + UDP-N-acetyl-D-glucosamine ⇌ Acyl carrier protein + UDP-3-O-(3-hydroxytetradecanoyl)-N-acetylglucosamine  (cytosol)
   Genes: WP_028685554.1 or (WP_028685554.1 and WP_028685983.1)

23. UDP-3-O-acetylglucosamine deacetylase, EC 3.5.1.108
   H2O + UDP-3-O-(3-hydroxytetradecanoyl)-N-acetylglucosamine → Acetate + UDP-3-O-(3-hydroxytetradecanoyl)-D-glucosamine  (cytosol)
   Genes: WP_028684625.1

24. UDP-3-O-(3-hydroxymyristoyl)glucosamine acyltransferase, EC 2.3.1.191
   (R)-3-Hydroxytetradecanoyl-[acyl-carrier protein] + UDP-3-O-(3-hydroxytetradecanoyl)-D-glucosamine → Acyl carrier protein + H+ + UDP-2,3-bis(3-hydroxytetradecanoyl)glucosamine  (cytosol)
   Genes: WP_028685552.1

25. Lipid A disaccaride synthase, EC 2.4.1.182
   2,3-Bis(3-hydroxytetradecanoyl)-beta-D-glucosaminyl 1-phosphate + UDP-2,3-bis(3-hydroxytetradecanoyl)glucosamine → H+ + Lipid A Disaccharide + UDP  (cytosol)
   Genes: WP_028685555.1

26. Tetraacyldisaccharide 4'kinase, EC 2.7.1.130
   ATP + Lipid A Disaccharide → ADP + H+ + 2,3,2'3'-Tetrakis(beta-hydroxymyristoyl)-D-glucosaminyl-1,6-beta-D-glucosamine 1,4'-bisphosphate  (cytosol)
   Genes: WP_028684291.1

27. UDP-sugar hydrolase, EC 3.6.1.54
   H2O + UDP-2,3-bis(3-hydroxytetradecanoyl)glucosamine → 2 H+ + 2,3-Bis(3-hydroxytetradecanoyl)-beta-D-glucosaminyl 1-phosphate + UMP  (cytosol)
   Genes: WP_028684424.1

28. Endotoxin Synthesis (myristoyl transferase), EC 2.3.1.243
   KDO(2)-lipid IV(A) with laurate + Myristoyl-ACP (n-C14:0ACP) → Acyl carrier protein + KDO(2)-lipid (A)  (cytosol)
   Genes: WP_028685713.1

29. Heptosyltransferase I (LPS core synthesis), EC 2.4
   ADP-L-glycero-D-manno-heptose + KDO(2)-lipid (A) → ADP + H+ + Heptosyl-kdo2-lipidA  (cytosol)
   Genes: WP_028684912.1

30. Heptosyltransferase II (LPS core synthesis), EC 2
   ADP-L-glycero-D-manno-heptose + Heptosyl-kdo2-lipidA → ADP + H+ + Heptosyl-heptosyl-kdo2-lipidA  (cytosol)
   Genes: WP_028684911.1

31. LPS heptose kinase I (LPS core synthesis)
   ATP + Heptosyl-heptosyl-kdo2-lipidA → ADP + H+ + Phospho-heptosyl-heptosyl-kdo2-lipidA  (cytosol)

32. Heptosyltransferase III (LPS core synthesis)
   ADP-L-glycero-D-manno-heptose + Phospho-heptosyl-heptosyl-kdo2-lipidA → ADP + H+ + Heptosyl-phospho-heptosyl-heptosyl-kdo2-lipidA  (cytosol)
   Genes: WP_028684916.1

33. LPS heptose kinase II (LPS core synthesis)
   ATP + Heptosyl-phospho-heptosyl-heptosyl-kdo2-lipidA → ADP + H+ + Phospho-heptosyl-phospho-heptosyl-heptosyl-kdo2-lipidA  (cytosol)

34. 3-deoxy-D-manno-octulosonic acid transferase III (LPS core biosynthesis)
   CMP-3-deoxy-D-manno-octulosonate + Phospho-heptosyl-phospho-heptosyl-heptosyl-kdo2-lipidA → CMP + H+ + Kdo-phospho-heptosyl-phospho-heptosyl-heptosyl-kdo2-lipidA  (cytosol)

35. Rhamnosyltransferase I (LPS core biosynthesis)
   DTDP-L-rhamnose + Kdo-phospho-heptosyl-phospho-heptosyl-heptosyl-kdo2-lipidA → DTDP + H+ + Inner core oligosaccharide lipid A (E coli)  (cytosol)

36. Glucosyltransferase I (LPS core synthesis)
   Inner core oligosaccharide lipid A (E coli) + UDPglucose → Glucosyl-inner core oligosaccharide lipid A + H+ + UDP  (cytosol)
   Genes: WP_028684917.1

37. Galactosyltransferase I (LPS core synthesis)
   Glucosyl-inner core oligosaccharide lipid A + UDPglucose → Galactosyl-glucosyl-inner core oligosaccharide lipid A + H+ + UDP  (cytosol)
   Genes: WP_028685198.1

38. Glucosyltransferase II (LPS core synthesis)
   Galactosyl-glucosyl-inner core oligosaccharide lipid A + UDPglucose → Glucosyl-galactosyl-glucosyl-inner core oligosaccharide lipid A + H+ + UDP  (cytosol)

39. Glucosyltransferase III (LPS core synthesis)
   Glucosyl-galactosyl-glucosyl-inner core oligosaccharide lipid A + UDPglucose → Glucosyl-glucosyl-galactosyl-glucosyl-inner core oligosaccharide lipid A + H+ + UDP  (cytosol)

40. Heptosyltransferase IV (LPS core synthesis), EC 2.4.1.56
   ADP-L-glycero-D-manno-heptose + Glucosyl-glucosyl-galactosyl-glucosyl-inner core oligosaccharide lipid A → ADP + Core oligosaccharide lipid A + H+  (cytosol)
   Genes: WP_028684913.1

41. Core oligosaccharide lipid A transport via ABC system (periplasm)
   ATP [cytosol] + Core oligosaccharide lipid A [cytosol] + H2O [cytosol] → ADP [cytosol] + H+ [cytosol] + Phosphate [cytosol] + Core oligosaccharide lipid A [periplasm]
   Genes: WP_028684292.1

42. Core oligosaccharide lipid A transport via ABC system (periplasm to extracellular)
   ATP [cytosol] + H2O [cytosol] + Core oligosaccharide lipid A [periplasm] → ADP [cytosol] + H+ [cytosol] + Phosphate [cytosol] + Core oligosaccharide lipid A [extracellular space]
   Genes: WP_028685174.1 and WP_028685175.1 and WP_028685176.1 and WP_028685222.1 and WP_028685223.1

43. Core oligosaccharide lipid A:hexadecanoate transferase (n-C16:0) (extracellular membrane)
   Core oligosaccharide lipid A + H+ + Hexadecanoate (n-C16:0) → H2O + Hepta-acylated core oligosaccharide lipid A (E. coli)  (extracellular space)
   Genes: WP_051434017.1

44. Lipid A transport via ABC system (periplasm)
   ATP [cytosol] + H2O [cytosol] + KDO(2)-lipid (A) [cytosol] → ADP [cytosol] + H+ [cytosol] + Phosphate [cytosol] + KDO(2)-lipid (A) [periplasm]
   Genes: WP_028684292.1 or WP_028685474.1

45. Lipid A transport via ABC system (periplasm to extracellular)
   ATP [cytosol] + H2O [cytosol] + KDO(2)-lipid (A) [periplasm] → ADP [cytosol] + H+ [cytosol] + Phosphate [cytosol] + KDO(2)-lipid (A) [extracellular space]
   Genes: WP_028685174.1 and WP_028685175.1 and WP_028685176.1 and WP_028685222.1 and WP_028685223.1

46. Lipid A:hexadecanoate transferase (n-C16:0) (extracellular membrane)
   H+ + Hexadecanoate (n-C16:0) + KDO(2)-lipid (A) → H2O + Hepta-acylated KDO(2)-lipid (A)  (extracellular space)
   Genes: WP_051434017.1

47. Phosphoethanolamine transferase (c-C16:1)
   KDO(2)-lipid (A) + Phosphatidylethanolamine (dihexadec-9enoyl, n-C16:1) → 1,2-Diacyl-sn-glycerol (dihexadec-9-enoyl, n-C16:1) + Phosphoethanolamine KDO(2)-lipid (A)  (periplasm)
   Genes: WP_028685450.1

48. Phosphoethanolamine lipid A transport via ABC system (periplasm to extracellular)
   ATP [cytosol] + H2O [cytosol] + Phosphoethanolamine KDO(2)-lipid (A) [periplasm] → ADP [cytosol] + H+ [cytosol] + Phosphate [cytosol] + Phosphoethanolamine KDO(2)-lipid (A) [extracellular space]
   Genes: WP_028685174.1 and WP_028685175.1 and WP_028685176.1 and WP_028685222.1 and WP_028685223.1

49. Phosphoethanolamine transferase (c-C16:1)
   KDO(2)-lipid (A) + Phosphatidylethanolamine (dioctadec-11-enoyl, n-C18:1) → 1,2-Diacyl-sn-glycerol (dioctadec-11-enoyl, n-C18:1) + Phosphoethanolamine KDO(2)-lipid (A)  (periplasm)
   Genes: WP_028685450.1

50. Endotoxin Synthesis (palmitoleoyl ACP)
   Cis-hexadec-9-enoyl-[acyl-carrier protein] (n-C16:1) + KDO(2)-lipid IV(A) → Acyl carrier protein + KDO(2)-lipid IV(A) with palmitoleoyl  (cytosol)
   Genes: WP_028685669.1

51. Endotoxin Synthesis (myristoyl transferase)
   KDO(2)-lipid IV(A) with palmitoleoyl + Myristoyl-ACP (n-C14:0ACP) → Acyl carrier protein + Cold adapted KDO(2)-lipid (A)  (cytosol)
   Genes: WP_028685713.1

52. Lipid (cold) A transport via ABC system (periplasm)
   ATP [cytosol] + H2O [cytosol] + Cold adapted KDO(2)-lipid (A) [cytosol] → ADP [cytosol] + H+ [cytosol] + Phosphate [cytosol] + Cold adapted KDO(2)-lipid (A) [periplasm]
   Genes: WP_028684292.1

53. Cold lipid A transport via ABC system (periplasm to extracellular)
   ATP [cytosol] + H2O [cytosol] + Cold adapted KDO(2)-lipid (A) [periplasm] → ADP [cytosol] + H+ [cytosol] + Phosphate [cytosol] + Cold adapted KDO(2)-lipid (A) [extracellular space]
   Genes: WP_028685174.1 and WP_028685175.1 and WP_028685176.1 and WP_028685222.1 and WP_028685223.1

54. Sedoheptulose 7-phosphate isomerase, EC 5.3.1.28
   Sedoheptulose 7-phosphate → D-Glycero-D-manno-heptose 7-phosphate  (cytosol)
   Genes: WP_028684714.1 or WP_028685468.1

55. D-glycero-D-manno-heptose 7-phosphate kinase
   ATP + D-Glycero-D-manno-heptose 7-phosphate → ADP + D-Glycero-D-manno-heptose 1,7-bisphosphate + H+  (cytosol)
   Genes: WP_028685111.1

56. D-glycero-D-manno-heptose 1,7-bisphosphate phosphatase
   D-Glycero-D-manno-heptose 1,7-bisphosphate + H2O → D-Glycero-D-manno-heptose 1-phosphate + Phosphate  (cytosol)
   Genes: WP_028685570.1

57. D-glycero-D-manno-hepose 1-phosphate adenyltransferase, EC 2.7.7.70
   ATP + D-Glycero-D-manno-heptose 1-phosphate + H+ → ADP-D-glycero-D-manno-heptose + Diphosphate  (cytosol)
   Genes: WP_028685111.1

58. ADP-D-glycero-D-manno-heptose epimerase, EC 5.1.3.20
   ADP-D-glycero-D-manno-heptose → ADP-L-glycero-D-manno-heptose  (cytosol)
   Genes: WP_028684910.1

59. UDP-glucuronate C-4'' decarboxylase, EC 1.1.1.305
   Nicotinamide adenine dinucleotide + UDP-D-glucuronate → CO2 + Nicotinamide adenine dinucleotide - reduced + UDP-4-keto-pyranose  (cytosol)
   Genes: WP_028684215.1

60. UDP-4''-ketopentose:UDP-4-amino-4-deoxy-L-arabinose aminotransferase, EC 2.6.1.87
   L-Glutamate + UDP-4-keto-pyranose ⇌ 2-Oxoglutarate + Uridine 5''-diphospho-{beta}-4-deoxy-4-amino-L-arabinose  (cytosol)
   Genes: WP_028684217.1

61. UDP-L-Ara4N formyltransferase, EC 2.1.2.13
   10-Formyltetrahydrofolate + Uridine 5''-diphospho-{beta}-4-deoxy-4-amino-L-arabinose → H+ + 5,6,7,8-Tetrahydrofolate + Uridine 5''-diphospho-{beta}-4-deoxy-4-formamido-L-arabinose  (cytosol)
   Genes: WP_028684215.1

Subsystem: Lipopolysaccharide Biosynthesis / Recycling